A KEGG organism pathway
Organism: Thermobispora bispora (Prokaryotes > Bacteria > Actinomycetota > Thermobispora)
Genes are placed on KEGG's reference pathway by orthology. The organism may not use every step.

Genes:
- Tbis_1331: apurinic endonuclease Apn1 [K01151; EC 3.1.21.2]
- Tbis_3563: apurinic endonuclease Apn1 [K01151; EC 3.1.21.2]
- Tbis_3019: DNA-3-methyladenine glycosylase I [K01246; EC 3.2.2.20]
- Tbis_2839: DNA ligase, NAD-dependent [K01972; EC 6.5.1.2]
- Tbis_3414: HhH-GPD family protein [K03575; EC 3.2.2.31]
- Tbis_2023: DNA-3-methyladenine glycosylase [K03652; EC 3.2.2.21]
- Tbis_1099: DNA-(apurinic or apyrimidinic site) lyase [K05522; EC 3.2.2.-, 4.2.99.18]
- Tbis_2422: DNA-(apurinic or apyrimidinic site) lyase [K05522; EC 3.2.2.-, 4.2.99.18]
- Tbis_0043: DNA-(apurinic or apyrimidinic site) lyase [K10563; EC 3.2.2.23, 4.2.99.18]
- Tbis_2779: formamidopyrimidine-DNA glycosylase [K10563; EC 3.2.2.23, 4.2.99.18]
- Tbis_0205: endonuclease III [K10773; EC 3.2.2.-, 4.2.99.18]
- Tbis_0697: transcriptional regulator, AraC family [K13529; EC 3.2.2.21]
- Tbis_0522: phage SPO1 DNA polymerase-related protein [K21929; EC 3.2.2.27]
- Tbis_3128: Uracil-DNA glycosylase superfamily [K21929; EC 3.2.2.27]

This pathway is Base excision repair - Thermobispora bispora.
KEGG pathway tbi03410
Class: Genetic Information Processing > Replication and repair

Base excision repair (BER) is the predominant DNA damage repair pathway for the processing of small base lesions, derived from oxidation and alkylation damages. BER is normally defined as DNA repair initiated by lesion-specific DNA glycosylases and completed by either of the two sub-pathways: short-patch BER where only one nucleotide is replaced and long-patch BER where 2-13 nucleotides are replaced. Each sub-pathway of BER relies on the formation of protein complexes that assemble at the site of the DNA lesion and facilitate repair in a coordinated fashion. This process of complex formation appears to provide an increase in specificity and efficiency to the BER pathway, thereby facilitating the maintenance of genome integrity by preventing the accumulation of highly toxic repair intermediates.
